Clusters of the STRING functional association network
Organism: Pantoea dispersa

Chorismate biosynthetic process: aroA, aroC, aroB, aroK, aroE
Ribosome: rplY, rpmI, rplT, infA, rpmE, tuf, rplK, rplA, rplJ, rplL, rpmG, rpmB, rpsB, rpmA, rplU, rpsI, rplM, efp, rplS, rpsT, rpsU, rplI, rpsR, tuf-2, rpsJ, rplC, rplD, rplW, rplB, rpsS, rplV, rpsC, rplP, rpmC, rplN, rplX, rplE, rpsN, rpsH, rplF, rplR, rpmD, rplO, rpsM, rpsD, rplQ, fusA-2
Histidine biosynthesis, and Succinylglutamate desuccinylase / Aspartoacylase family: KTS01189.1, KTS01190.1, KTS01191.1, hisI, hisF, hisA, hisH, hisB, hisC, hisD, hisG, KTS00068.1
Histidine biosynthesis: hisI, hisF, hisA, hisH, hisB, hisC, hisD
Glutamine family amino acid biosynthetic process, and Threonine biosynthetic process: argA, lysA, KTS01656.1, thrB, thrA, asd, lysC, KTS00420.1, proA, proB, argH-2, argG, argB, argC, argE, metL, dapA, argD, dapD, argF, dapB, argR
Glutamine family amino acid biosynthetic process: argA, KTS00420.1, proA, proB, argH-2, argG, argB, argC, argE, argD, argF, argR
Ribosome: rplY, rpmI, rplT, infA, rplK, rplA, rplJ, rplL, rpmG, rpmB, rpsB, rpmA, rplU, rpsI, rplM, rplS, rpsT, rpsU, rplI, rpsR, rpsJ, rplC, rplD, rplW, rplB, rpsS, rplV, rpsC, rplP, rpmC, rplN, rplX, rplE, rpsN, rpsH, rplF, rplR, rpmD, rplO, rpsM, rpsD, rplQ
Arginine biosynthesis: argA, argH-2, argG, argB, argC
rRNA-binding: infA, rplK, rplA, rplJ, rpsB, rpsJ, rplC, rplD, rplW, rplB, rpsS, rplV, rpsC, rplP, rpmC, rplN, rplX, rplE, rpsN, rpsH, rplF, rplR, rpmD, rplO, rpsM, rpsD
Threonine biosynthetic process, and Diaminopimelate biosynthesis: lysA, KTS01656.1, thrB, thrA, asd, lysC, metL, dapA, dapD, dapB
Threonine biosynthetic process: KTS01656.1, thrB, thrA, asd, metL
Large ribosomal subunit, and rRNA-binding: rplA, rplJ, rplC, rplW, rplV, rplP, rpmC, rplN, rplX, rplE, rplF, rplR, rpmD, rplO
Branched-chain amino acid metabolic process, and L-threonine ammonia-lyase activity: KTS01228.1, KTS01229.1, leuA, KTR98672.1, leuD-2, leuC, KTR98460.1, budA, alsS, KTR97557.1, ilvH, KTR97426.1, leuA-2, leuB, leuC-2, leuD, KTR97479.1, KTR96946.1, ilvM, ilvE, ilvD, ilvA, ilvC
Mixed, incl. Large ribosomal subunit, and Methylation: rplC, rplV, rplP, rplN, rplE, rplF, rplO
Branched-chain amino acid metabolic process: leuA, leuD-2, leuC, KTR98460.1, ilvH, KTR97426.1, leuA-2, leuB, leuC-2, leuD, KTR97479.1, KTR96946.1, ilvM, ilvE, ilvD, ilvA, ilvC
Valine, leucine and isoleucine biosynthesis: ilvH, KTR97426.1, leuA-2, leuB, leuC-2, leuD, KTR96946.1, ilvM, ilvE, ilvD, ilvA, ilvC
Valine, leucine and isoleucine biosynthesis: ilvH, KTR97426.1, leuA-2, leuB, leuC-2, leuD, ilvC
Valine, leucine and isoleucine biosynthesis: KTR96946.1, ilvM, ilvE, ilvD, ilvA
Ribonucleoside monophosphate biosynthetic process, and Alanine, aspartate and glutamate metabolism: purT, KTS00723.1, KTS00751.1, ansA, asnB, KTS00286.1, purE, purK, KTS00317.1, gpt, fre, purL, guaA, purN, purM, KTR99392.1, hda, purC, KTR99554.1, purF, KTR99068.1, pyrF, purD, purH, KTR98403.1, pyrE, guaC, KTR97698.1, pyrB, pyrI, aspA, KTR97647.1, carB, carA, pyrD, purA
Ribonucleoside monophosphate biosynthetic process, and Ham1 family: purT, KTS00723.1, KTS00751.1, KTS00286.1, purE, purK, KTS00317.1, gpt, fre, purL, guaA, purN, purM, purC, KTR99554.1, purF, KTR99068.1, pyrF, purD, purH, KTR98403.1, pyrE, guaC, KTR97698.1, pyrB, carB, carA, pyrD, purA
De novo IMP biosynthetic process, and De novo UMP biosynthetic process: purT, KTS00723.1, KTS00286.1, purE, purK, fre, purL, purN, purM, purC, KTR99554.1, purF, KTR99068.1, pyrF, purD, purH, pyrE, pyrB, carB, carA, pyrD, purA
De novo IMP biosynthetic process: purT, KTS00723.1, purE, purK, purL, purN, purM, purC, KTR99554.1, purF, purD, purH, purA
De novo IMP biosynthetic process: purE, purK, purL, purN, purM, purC, purF, purD
De novo UMP biosynthetic process, and Amidohydrolase family: KTS00286.1, fre, pyrF, pyrE, pyrB, carB, carA, pyrD
Guanine phosphoribosyltransferase activity, and Ham1 family: KTS00317.1, gpt, guaA, KTR98403.1, KTR97698.1
Alanine, aspartate and glutamate metabolism: ansA, asnB, pyrI, aspA, KTR97647.1
Mixed, incl. Pyridoxine biosynthesis, and tRNA pseudouridine synthesis: KTS01602.1, serC, KTR99546.1, KTR99547.1, pdxB, KTR99549.1, truA, KTR99551.1, KTR99628.1, dedD
Mixed, incl. tRNA pseudouridine synthesis, and Semialdehyde dehydrogenase, NAD binding domain: KTR99549.1, truA, KTR99551.1, KTR99628.1, dedD
Mixed, incl. Large ribosomal subunit, and Large ribosomal subunit rRNA binding: rplA, rplJ, rplW, rpmC, rplR, rpmD
Mixed, incl. Citrate cycle (TCA cycle), and Lipid oxidation: gcvP, gcvH, gcvT, maeA, acs, aceK, aceA, KTS01024.1, KTS00728.1, KTS00754.1, KTS00773.1, purU, fadD, KTS00002.1, sucD, sucC, odhB, sucA, sdhB, sdhA, sdhD, KTS00206.1, gltA, KTS00341.1, fadE, fadA, fadB, KTR99437.1, fadL, fadI, fadJ, KTR99575.1, ackA, KTR99581.1, fumC, mqo, KTR98827.1, aceE, aceF, lpdA, acnB, KTR97345.1, KTR97129.1, mdh
Citrate cycle (TCA cycle), and Glycine catabolic process: gcvP, gcvH, gcvT, maeA, KTS00728.1, KTS00754.1, purU, KTS00002.1, sucD, sucC, odhB, sucA, sdhB, sdhA, sdhD, KTS00206.1, KTR99437.1, KTR99581.1, fumC, mqo, aceE, aceF, lpdA, acnB, KTR97345.1, mdh
Citrate cycle (TCA cycle), and Malic enzyme activity: maeA, KTS00728.1, KTS00754.1, purU, KTS00002.1, sucD, sucC, sdhB, sdhA, sdhD, KTS00206.1, KTR99437.1, KTR99581.1, fumC, mqo, acnB, mdh
Citrate cycle (TCA cycle), and Fumarase C C-terminus: KTS00728.1, KTS00002.1, sucD, sucC, sdhB, sdhA, sdhD, KTS00206.1, KTR99581.1, fumC, acnB
Succinate dehydrogenase activity, and succinate-CoA ligase activity: sucD, sucC, sdhB, sdhA, sdhD, KTS00206.1
Malate dehydrogenase activity: maeA, KTS00754.1, KTR99437.1, mqo, mdh
Glycine catabolic process, and Oxoglutarate dehydrogenase complex: gcvP, gcvH, gcvT, odhB, sucA, lpdA
Mixed, incl. Lipid oxidation, and CoA-ligase activity: acs, aceK, aceA, KTS01024.1, KTS00773.1, fadD, gltA, KTS00341.1, fadE, fadA, fadB, fadL, fadI, fadJ, KTR99575.1, ackA, KTR98827.1, KTR97129.1
Lipid oxidation, and Acetylation: acs, gltA, fadE, fadA, fadB, fadI, fadJ, KTR98827.1
Glyoxylate cycle, and acetyl-CoA biosynthetic process: aceK, aceA, KTS01024.1, KTS00773.1, KTR99575.1, ackA
Pentose phosphate pathway, and Glycolysis: rpiA, KTS01610.1, pgk, gapA, tkt, tal, gpmB, gndA, gap, zwf, eda, gntK, pgi, KTS00599.1, gpmA, pfkA, tpiA, tkt-2, tal-2, KTR99129.1, eno, fbp
